One subsystem of EMBL GEMs Nocardia puris NBRC 108233, a genome-scale metabolic model of Nocardia puris NBRC 108233: 3 reactions and 2 genes.
The model file names no subsystems; reactions are grouped by the subsystem or pathway that their identifiers have in BiGG, VMH, KEGG or MetaCyc, so a group may be only a fragment of its pathway.

- FMN + H+ + NADPH => NADP+ + Flavin mononucleotide reduced in the cytosol. FMN reductase  NADPH dependent, encoded by WP_067512058.1.
- 2 H+ [cytosol] + 0.5 O2 [cytosol] + Menaquinol 7 [cytosol] => H2O [cytosol] + 2 H+ [extracellular space] + Menaquinone 7 [cytosol]. Menaquinol oxidase  71 protons, no gene assigned.
- H+ + NADH + Menaquinone 7 => NAD+ + Menaquinol 7 in the cytosol. NADH dehydrogenase  Menaquinone 7  no proton, encoded by WP_067513700.1.

Genes: WP_067512058.1, WP_067513700.1

Subsystem: Membrane bioenergetics